Organism: Silicimonas algicola KC90, genome GCF_003970735.1 (Alphaproteobacteria); 6 of 9 orthologous groups of one pathway present.

- FolE2, GTP cyclohydrolase II (COG1469; EC 3.5.4.16): EF888_RS09475 (WP_109758767.1, 366 aa)
  GTP + H2O = 7,8-dihydroneopterin 3'-triphosphate + formate + H(+)
- FolB, Dihydroneopterin aldolase (COG1539; EC 4.1.2.25): EF888_RS20715 (WP_109759108.1, 282 aa)
  7,8-dihydroneopterin = 6-hydroxymethyl-7,8-dihydropterin + glycolaldehyde
- FolK, 7,8-dihydro-6-hydroxymethylpterin-pyrophosphokinase (COG0801; EC 2.7.6.3): EF888_RS20715 (WP_109759108.1, 282 aa)
  6-hydroxymethyl-7,8-dihydropterin + ATP = (7,8-dihydropterin-6-yl)methyl diphosphate + AMP + H(+)
- FolP, Dihydropteroate synthase (COG0294; EC 2.5.1.15): EF888_RS20720 (WP_109759109.1, 278 aa)
  (7,8-dihydropterin-6-yl)methyl diphosphate + 4-aminobenzoate = 7,8-dihydropteroate + diphosphate
- FolC, Folylpolyglutamate synthase/Dihydrofolate synthase (COG0285; EC 6.3.2.12;EC 6.3.2.17): EF888_RS17420 (WP_206508543.1, 412 aa)
  7,8-dihydropteroate + L-glutamate + ATP = 7,8-dihydrofolate + ADP + phosphate + H(+); (6S)-5,6,7,8-tetrahydrofolyl-(gamma-L-Glu)(n) + L-glutamate + ATP = (6S)-5,6,7,8-tetrahydrofolyl-(gamma-L-Glu)(n+1) + ADP + phosphate + H(+)
- FolA, Dihydrofolate reductase (COG0262; EC 1.5.1.3): EF888_RS06375 (WP_109760290.1, 183 aa), EF888_RS10020 (WP_109758871.1, 176 aa)
  (6S)-5,6,7,8-tetrahydrofolate + NADP(+) = 7,8-dihydrofolate + NADPH + H(+)
Not found in this genome: FolE (COG0302), NIF3 (COG0327), PhoA (COG1785)

Pathway or system: Folate biosynthesis.
